S-adenosyl-L-methionine biosynthesis in Streptomyces actuosus

Class: Amino-acid biosynthesis. Proteins placed by automatic annotation (unreviewed entries).

Sub-pathway: S-adenosyl-L-methionine from L-methionine
Step 1 of 1: methionine adenosyltransferase (EC 2.5.1.6). Genes: metK (DMT42_06295, A0A2U9NY42), metK (DMT42_11725, A0A2U9NZY1)
  L-methionine + ATP + H2O = S-adenosyl-L-methionine + phosphate + diphosphate [RHEA:21080]
